ethanolamine utilization in Ectocarpus subulatus
Subsystem of phaeogem Ectocarpus subulatus, a genome-scale metabolic model of Ectocarpus subulatus. It holds 3 reactions and 11 genes.

1. ATP:acetate phosphotransferase (ACETATEKIN-RXN)
   ATP + acetate <-> ADP + acetyl phosphate  (cytosol)
   Genes: EsuBft2022_3

2. Acetyl-CoA:orthophosphate acetyltransferase (PHOSACETYLTRANS-RXN)
   phosphate + acetyl-CoA <-> acetyl phosphate + CoA  (cytosol)
   Genes: (EsuBft156_5) or (EsuBft1240_7)

3. Ethanol:NAD+ oxidoreductase (ALCOHOL-DEHYDROG-RXN)
   ethanol + NAD+ <-> acetaldehyde + NADH + H+  (cytosol)
   Genes: (EsuBft183_10) or (EsuBft575_6) or (EsuBft1857_2) or (EsuBft1468_3) or (EsuBft1857_2 and EsuBft1468_3) or (EsuBft751_14) or (EsuBft59_16) or (EsuBft125_9) or (EsuBft767_2)

Genes: EsuBft2022_3, EsuBft183_10, EsuBft575_6, EsuBft1857_2, EsuBft1468_3, EsuBft751_14, EsuBft59_16, EsuBft125_9, EsuBft767_2, EsuBft156_5, EsuBft1240_7